Organism: Brassica rapa FPsc
Source: Brapa_FPscCyc table of 20180702 (computationally predicted pathway/genome database)

Reactions in order:
1. glutathione disulfide + NADPH + H+ => 2 glutathione + NADP+ (EC 1.8.1.7)
   enzyme: glutathione reductase, encoded by Brara.A02774, Brara.C03834, Brara.C03934, Brara.D00451, Brara.G00526, Brara.I03723, Brara.I04352
   follows step 2
2. 2 glutathione + an oxidized glutaredoxin => glutathione disulfide + a reduced glutaredoxin (EC 1.8.4; spontaneous)
   follows step 3
3. a protein with a disulfide bond + a reduced glutaredoxin => a protein with reduced L-cysteine residues + an oxidized glutaredoxin (EC 1.8.4)
   no enzyme is linked to this step in the database

Genes (7): Brara.A02774, Brara.C03834, Brara.C03934, Brara.D00451, Brara.G00526, Brara.I03723, Brara.I04352

This is the pathway glutathione-glutaredoxin redox reactions

Identifier: GLUT-REDOX-PWY
Pathway class: Reductant Biosynthesis
Evidence in the reference record: experimental

Summary (from the reference record of this pathway):
General background Thiols play several major roles in the cell; they help maintain the redox balance, keep a reduced environment, fight reactive oxygen and nitrogen species, and they are involved in the detoxification of many other toxins and stress-inducing factors (see glutathione-mediated detoxification ). In most organisms, the major thiol is the tripeptide glutathione (γ-Glu-Cys-Gly, known as GSH). Most of the glutathione pool is kept in its reduced form. For example, in E. coli, the ratio of reduced to oxidized glutathione is 200:1[PMID 11544348]. The functionality of GSH largely depends on its being in a reduced form. About this pathway Oxidative damage to proteins often results in the formation of mixed disulfides within the polypetides. A primary defense against this damage is mediated by the action of GSH-dependent thiol-disulfide oxidoreductases, also called thioltransferases and best known as glutaredoxins (Grx). These proteins reduce the protein disulfide groups back to their native form [PMID 9571241]. Functional glutaredoxins have been identified in poplar. In vitro assays have confirmed the ability of at least one poplar Grx to can transfer electrons to selected enzymes [PMID 12626113] and GSH and glutathione reductase are added to these reactions to maintain a pool of reduced glutaredoxin [PMID 14675753]. The glutaredoxins, which are oxidized during this process, are reduced back to active form with electrons that are donated by reduced GSH molecules. In this reaction, two molecules of the reduced form GSH are oxidized, condensing into the single molecule glutathione disulfide. The disulfide is reduced back into two individual GSH molecules by the action of the enzyme glutathione reductase. Protein structure determination experiments provide evidence that poplar Grx binds to GSH [PMID 12777768, 17460036]. Another redox cycle involving glutathione, which is found in eukaryotic organisms, is described in glutathione-peroxide redox reactions.
